EMBL GEMs Vagococcus lutrae LBD1: Transport, extracellular
Organism: Vagococcus lutrae LBD1
29 reactions and 15 genes.
The model file names no subsystems; reactions are grouped by the subsystem or pathway that their identifiers have in BiGG, VMH, KEGG or MetaCyc, so a group may be only a fragment of its pathway.

reaction | equation | compartment | EC | gene rule | PMID
ACALDt: Acetaldehyde reversible transport | Acetaldehyde [extracellular space] ⇌ Acetaldehyde [cytosol] | several | - | none (spontaneous) | -
ARAB_Dt: D arabinose reversible transport | D Arabinose [extracellular space] ⇌ D Arabinose [cytosol] | several | - | - | -
BUTt2r: Butyrate transport via proton symport, reversible | Butyrate (n-C4:0) [extracellular space] + H+ [extracellular space] ⇌ Butyrate (n-C4:0) [cytosol] + H+ [cytosol] | several | - | - | -
BZt: Benzoate transport (diffusion) | Benzoate [extracellular space] ⇌ Benzoate [cytosol] | several | - | none (spontaneous) | -
CHLt2: Choline transport via proton symport | Choline [extracellular space] + H+ [extracellular space] ⇌ Choline [cytosol] + H+ [cytosol] | several | - | - | -
CO2t: CO2 transporter via diffusion | CO2 [extracellular space] ⇌ CO2 [cytosol] | several | - | none (spontaneous) | -
CRNt7: Carnitine/butyrobetaine antiporter | Gamma-butyrobetaine [cytosol] + L-Carnitine [extracellular space] → L-Carnitine [cytosol] + Gamma-butyrobetaine [extracellular space] | several | - | - | -
D_LACt2: D lactate transport via proton symport | H+ [extracellular space] + D-Lactate [extracellular space] ⇌ H+ [cytosol] + D-Lactate [cytosol] | several | - | - | -
DRIBabc: Deoxyribose transport via ABC system | ATP [cytosol] + H2O [cytosol] + Deoxyribose [extracellular space] → ADP [cytosol] + H+ [cytosol] + Phosphate [cytosol] + Deoxyribose [cytosol] | several | - | WP_023605924.1 and M2919_RS09090 and WP_023605927.1 and WP_038100474.1 | -
GLYALDt: Glyceraldehyde facilitated diffusion | D-Glyceraldehyde [extracellular space] ⇌ D-Glyceraldehyde [cytosol] | several | - | WP_023606790.1 | -
GLYCt: Glycerol transport via channel | Glycerol [cytosol] ⇌ Glycerol [extracellular space] | several | - | WP_023606790.1 | -
GUAt2r: Guanine reversible transport via proton symport | Guanine [extracellular space] + H+ [extracellular space] → Guanine [cytosol] + H+ [cytosol] | several | - | WP_023605554.1 | -
H2Ot: H2O transport via diffusion | H2O [extracellular space] ⇌ H2O [cytosol] | several | - | none (spontaneous) | -
H2St | Hydrogen sulfide [extracellular space] ⇌ Hydrogen sulfide [cytosol] | several | - | none (spontaneous) | -
HXANt2r: Hypoxanthine reversible transport via proton symport | H+ [extracellular space] + Hypoxanthine [extracellular space] → H+ [cytosol] + Hypoxanthine [cytosol] | several | - | WP_023605554.1 | -
Kt2r: Potassium reversible transport  via proton symport | H+ [extracellular space] + Potassium [extracellular space] → H+ [cytosol] + Potassium [cytosol] | several | - | WP_023605360.1 or WP_051353004.1 | -
NAt3_1: Sodium proton antiporter  HNA is 11 | Sodium [cytosol] + H+ [extracellular space] → H+ [cytosol] + Sodium [extracellular space] | several | - | WP_023605806.1 or WP_023606240.1 or WP_023606318.1 or WP_023606378.1 | -
NH4t: Ammonia reversible transport | Ammonium [extracellular space] ⇌ Ammonium [cytosol] | several | - | none (spontaneous) | -
NMNP: NMN permease | NMN [extracellular space] → NMN [cytosol] | several | - | - | -
NMNt7: NMN transport via NMN glycohydrolase | H2O [cytosol] + NMN [extracellular space] → H+ [cytosol] + Nicotinamide [cytosol] + Alpha-D-Ribose 5-phosphate [cytosol] | several | 3.2.2.14 | - | -
O2t: O2 transport  diffusion | O2 [extracellular space] ⇌ O2 [cytosol] | several | - | none (spontaneous) | -
PIt2r: Phosphate reversible transport via symport | H+ [extracellular space] + Phosphate [extracellular space] ⇌ H+ [cytosol] + Phosphate [cytosol] | several | - | WP_051353013.1 | -
PNTOt2: Pantothenate reversible transport via proton symport | H+ [extracellular space] + (R)-Pantothenate [extracellular space] ⇌ H+ [cytosol] + (R)-Pantothenate [cytosol] | several | - | - | -
PNTOt4: Pantothenate sodium symporter | Sodium [extracellular space] + (R)-Pantothenate [extracellular space] ⇌ Sodium [cytosol] + (R)-Pantothenate [cytosol] | several | - | - | -
PTRCORNt7: Putrescine/ornithine antiporter | Ornithine [cytosol] + Putrescine [extracellular space] ⇌ Putrescine [cytosol] + Ornithine [extracellular space] | several | - | WP_038100806.1 | -
SPMDt3: Spermidine transport out via proton antiport | Spermidine [cytosol] + H+ [extracellular space] → H+ [cytosol] + Spermidine [extracellular space] | several | - | WP_023606388.1 | -
SUCCt2r: Succinate transport via proton symport | H+ [extracellular space] + Succinate [extracellular space] ⇌ H+ [cytosol] + Succinate [cytosol] | several | - | - | -
THMt2: Thiamine transport in via proton symport | H+ [extracellular space] + Thiamin [extracellular space] → H+ [cytosol] + Thiamin [cytosol] | several | - | - | -
UREAt: Urea transport via facilitate diffusion | Urea [extracellular space] ⇌ Urea [cytosol] | several | - | WP_023606790.1 | -

Genes: WP_023605924.1, M2919_RS09090, WP_023605927.1, WP_038100474.1, WP_023606790.1, WP_023605554.1, WP_023605360.1, WP_051353004.1, WP_023605806.1, WP_023606240.1, WP_023606318.1, WP_023606378.1, WP_051353013.1, WP_038100806.1, WP_023606388.1